Organism: Hirsutella minnesotensis 3608. Proteins placed by automatic annotation (unreviewed entries).

Member: molybdopterin synthase (EC 2.8.1.12). Genes: cnxH (HIM_05721, A0A0F7ZZV3)
  2 [molybdopterin-synthase sulfur-carrier protein]-C-terminal-Gly-aminoethanethioate + cyclic pyranopterin phosphate + H2O = molybdopterin + 2 [molybdopterin-synthase sulfur-carrier protein]-C-terminal Gly-Gly + 2 H(+) [RHEA:26333]
Other members. Genes: cnxG (HIM_03919, A0A0F7ZVG7)

Pathway: molybdopterin biosynthesis (cofactor biosynthesis) in Hirsutella minnesotensis 3608.
